Organism: Telmatospirillum siberiense. Proteins placed by automatic annotation (unreviewed entries).

Member: tRNA (guanine(46)-N(7))-methyltransferase (EC 2.1.1.33). Genes: trmB (CWS72_16995, A0A2N3PSE6)
  guanosine(46) in tRNA + S-adenosyl-L-methionine = N(7)-methylguanosine(46) in tRNA + S-adenosyl-L-homocysteine [RHEA:42708]

Pathway: N(7)-methylguanine-tRNA biosynthesis (trna modification) in Telmatospirillum siberiense.
